# RNA biosynthesis > RNA polymerase II-dependent transcription > upstream transcription pausing

Organism: Hordeum vulgare
Source: MapMan bin assignment (PLAZA 5.0)

RNA biosynthesis > RNA polymerase II-dependent transcription > upstream transcription pausing > regulatory protein (BDR) (1):
- Horvu_MOREX_6H01G062000

Identifier: 15.3.7
Parent bin: RNA biosynthesis > RNA polymerase II-dependent transcription
Child terms with annotated genes: RNA biosynthesis > RNA polymerase II-dependent transcription > upstream transcription pausing > regulatory protein (BDR) (1)
